Lipopolysaccharide biosynthesis in Pelovirga terrestris

Class: Bacterial outer membrane biogenesis. Proteins placed by automatic annotation (unreviewed entries).

Member: 3-deoxy-8-phosphooctulonate synthase (EC 2.5.1.55). Genes: kdsA (ICT70_13335, A0A8J6QMW4)
  D-arabinose 5-phosphate + phosphoenolpyruvate + H2O = 3-deoxy-alpha-D-manno-2-octulosonate-8-phosphate + phosphate [RHEA:14053]
